# Aspartate Metabolism (PW684465)

Organism: Bacteroides nordii CL02T12C05
Category: Metabolic
Propagated by homology from PW000787

## Reactions among these elements
1. Adenosine triphosphate + Citrulline + L-Aspartic acid => Adenosine monophosphate + Pyrophosphate + Argininosuccinic acid; enzyme: Argininosuccinate synthase, argininosuccinate synthase
2. 2 Argininosuccinic acid => Fumaric acid + L-Arginine; enzyme: Argininosuccinate lyase, argininosuccinate lyase
3. Adenylsuccinic acid <=> Fumaric acid + Adenosine monophosphate; enzyme: Adenylosuccinate lyase, adenylosuccinate lyase
4. L-Aspartic acid + Water + Oxygen => Oxalacetic acid + Ammonia + Hydrogen peroxide; enzyme: L-aspartate oxidase
5. L-Aspartic acid => Fumaric acid + Ammonia; enzyme: aspartate ammonia-lyase
6. L-Aspartic acid => N-carbamoyl-L-aspartate; enzyme: aspartate carbamoyltransferase

## Proteins
L-aspartate oxidase; Aspartate ammonia-lyase; Adenylosuccinate synthetase; Argininosuccinate synthase; Argininosuccinate lyase; Aspartate carbamoyltransferase regulatory chain; Aminotransferase; Aspartate--ammonia ligase; Adenylosuccinate lyase

## Genes in the diagram
HMPREF1068_01376, HMPREF1068_00272, HMPREF1068_04136, purA, HMPREF1068_00800, argH, pyrI, pyrB, HMPREF1068_03628, asnA, HMPREF1068_03913

## Compounds and other labels in the diagram
Adenosine monophosphate; Adenosine triphosphate; Adenylsuccinic acid; Ammonia; Argininosuccinic acid; Citrulline; Fumaric acid; Guanosine diphosphate; Guanosine triphosphate; Hydrogen peroxide; Inosinic acid; L-Arginine; L-Asparagine; L-Aspartic acid; L-Glutamic acid; L-Glutamine; N-carbamoyl-L-aspartate; NAD; Oxalacetic acid; Oxoglutaric acid; Oxygen; Phosphate; Protein; Pyrophosphate; Water

## Summary
Aspartate is synthesized from and broken down to oxaloacetate, a TCA cycle intermediate, via a reversible transamination reaction with glutamate. This reaction is catalyzed by the aminotransferase AspC or TyrB. Aspartate is a component of proteins and is involved in many biosyntheses pathways like NAD biosynthesis and beta-alanine metabolism. Aspartate can also be synthesized from fumaric acid through an aspartate ammonia lyase. Aspartate also participates in the synthesis of L-asparagine through two different methods, either through aspartate ammonia ligase or asparagine synthetase B. Aspartate is also a precursor of fumaric acid. Again it has two possible ways of synthesizing it. First set of reactions follows an adenylo succinate synthetase that yields adenylsuccinic acid and then adenylosuccinate lyase in turns leads to fumaric acid. The second way is through argininosuccinate synthase that yields argininosuccinic acid and then argininosuccinate lyase in turns leads to fumaric acid.